A KEGG organism pathway
Organism: Etheostoma cragini (Arkansas darter) (Eukaryotes > Animals > Fishes > other Teleostei)
The steps and any description are KEGG's general ones. This genome's genes are matched to them by orthology.

Genes:
* dctn1b (117935768): dynactin 1 [K04648]
* 117962088: dynactin 1 [K04648]
* 117944346: actin beta/gamma 1 [K05692]
* actb1 (117952974): actin beta/gamma 1 [K05692]
* actb2 (117957767): actin beta/gamma 1 [K05692]
* myl1 (117952353): myosin light chain 1 [K05738]
* tnnc1a (117947525): troponin C, slow skeletal and cardiac muscles [K05865]
* tnnc1b (117948033): troponin C, slow skeletal and cardiac muscles [K05865]
* 117939214: tubulin alpha-1A chain-like [K07374]
* tuba5 (117947022): tubulin alpha 5 [K07374]
* 117947083: tubulin alpha-1 chain-like isoform X1 [K07374]
* 117935947: tubulin beta-4B chain [K07375]
* tubb1 (117943481): tubulin beta-1 chain [K07375]
* 117945882: tubulin beta-1 chain-like [K07375]
* tubb5 (117946244): tubulin beta-5 chain [K07375]
* 117957256: tubulin beta chain isoform X1 [K07375]
* 117959114: tubulin beta-4B chain-like [K07375]
* myo3a (117937528): myosin-IIIa isoform X1 [K08834; EC 2.7.11.1]
* myo3b (117952602): myosin-IIIb isoform X1 [K08834; EC 2.7.11.1]
* tpm3 (117957080): tropomyosin 3 [K09290]
* myl2a (117943540): myosin regulatory light chain 2 [K10351]
* myl2b (117945295): myosin regulatory light chain 2 [K10351]
* 117937103: myosin-10-like isoform X1 [K10352]
* 117957827: myosin-10 isoform X1 [K10352]
* myo1d (117936504): unconventional myosin-Id [K10356]
* 117941697: unconventional myosin-Ic-like isoform X1 [K10356]
* myo1ea (117944104): unconventional myosin-Ie isoform X1 [K10356]
* myo1ha (117944192): unconventional myosin-Ih [K10356]
* myo1f (117950063): unconventional myosin-If [K10356]
* myo1b (117953526): unconventional myosin-Ib isoform X1 [K10356]
* myo1ca (117955034): unconventional myosin-Ic isoform X1 [K10356]
* myo1g (117956947): unconventional myosin-Ig isoform X1 [K10356]
* myo1hb (117959616): unconventional myosin-Ih isoform X1 [K10356]
* myo5aa (117946083): myosin V [K10357]
* 117949612: myosin V [K10357]
* myo5c (117949614): myosin V [K10357]
* si:dkey-110c1.10 (117950838): myosin V [K10357]
* 117959774: myosin V [K10357]
* myo6b (117936335): myosin VI [K10358]
* myo6a (117961287): myosin VI [K10358]
* myo7aa (117942374): myosin VIIa [K10359]
* myo7ab (117954996): myosin VIIa [K10359]
* myo9aa (117949877): myosin IX [K10360]
* myo9bl (117950224): myosin IX [K10360]
* myo15b (117937155): myosin XV [K10361]
* myo15ab (117951875): myosin XV [K10361]
* myo15aa (117958143): myosin XV [K10361]
* myo18ab (117941667): myosin XVIII [K10362]
* 117955254: myosin XVIII [K10362]
* capza1a (117943846): F-actin-capping protein subunit alpha [K10364]
* capza1b (117947490): F-actin-capping protein subunit alpha [K10364]
* 117948857: F-actin-capping protein subunit alpha [K10364]
* capzb (117943271): F-actin-capping protein subunit beta [K10365]
* 117936591: troponin T, slow skeletal muscle [K10372]
* tnnt1 (117957715): troponin T, slow skeletal muscle [K10372]
* 117943625: tropomyosin 1 [K10373]
* tpm1 (117948712): tropomyosin 1 [K10373]
* tpm2 (117959355): tropomyosin 2 [K10374]
* tpm4a (117951108): tropomyosin 4 [K10375]
* 117954525: tropomyosin 4 [K10375]
* tubg1 (117958707): tubulin gamma [K10389]
* tubd1 (117938611): tubulin delta [K10390]
* tube1 (117961950): tubulin epsilon [K10391]
* kif1b (117948177): kinesin family member 1 [K10392]
* kif1aa (117949853): kinesin family member 1 [K10392]
* kif1ab (117953835): kinesin family member 1 [K10392]
* 117945379: uncharacterized protein LOC117945379 [K10393]
* kif3a (117951714): kinesin family member 3A [K10394]
* kif4 (117955058): kinesin family member 4 [K10395]
* kif6 (117936097): kinesin family member 6/9 [K10397]
* kif9 (117938120): kinesin family member 6/9 [K10397]
* kif11 (117960509): kinesin family member 11 [K10398]
* kif15 (117936020): kinesin family member 15 [K10400]
* kif18a (117947233): kinesin family member 18A [K10401]
* zgc:56231 (117938228): kinesin family member 20 [K10402]
* kif20a (117956093): kinesin family member 20 [K10402]
* 117960292: kinesin family member 20 [K10402]
* kif22 (117937290): kinesin family member 22 [K10403]
* kif26ab (117936014): kinesin family member 26 [K10404]
* 117941160: kinesin family member 26 [K10404]
* kif26ba (117947732): kinesin family member 26 [K10404]
* kif26bb (117961617): kinesin family member 26 [K10404]
* kifc1 (117956852): kinesin family member C1 (minus-end-directed kinesin ATPase) [K10405; EC 5.6.1.4]
* si:ch211-257p13.3 (117946568): kinesin family member C2/C3 [K10406]
* klc1a (117936394): kinesin light chain [K10407]
* klc3 (117938582): kinesin light chain [K10407]
* klc1b (117960283): kinesin light chain [K10407]
* klc2 (117962083): kinesin light chain [K10407]
* dnah2 (117935243): dynein axonemal heavy chain [K10408]
* 117937069: dynein axonemal heavy chain [K10408]
* dnah1 (117942724): dynein axonemal heavy chain [K10408]
* dnah10 (117945035): dynein axonemal heavy chain [K10408]
* dnah5 (117946374): dynein axonemal heavy chain [K10408]
* si:dkey-233k19.3 (117946468): dynein axonemal heavy chain [K10408]
* dnah12 (117947424): dynein axonemal heavy chain [K10408]
* dnah7 (117952835): dynein axonemal heavy chain [K10408]
* dnah9l (117953718): dynein axonemal heavy chain [K10408]
* dnah3 (117956935): dynein axonemal heavy chain [K10408]
* 117958175: dynein axonemal heavy chain [K10408]
* dnah6 (117959823): dynein axonemal heavy chain [K10408]
* dnai1.2 (117943989): dynein axonemal intermediate chain 1 [K10409]
* dnali1 (117946081): dynein axonemal light intermediate chain 1 [K10410]
* dnal1 (117935500): dynein axonemal light chain 1 [K10411]
* 117961475: dynein axonemal light chain 4 [K10412]
* dync1h1 (117936307): dynein cytoplasmic 1 heavy chain [K10413]
* dync2h1 (117941785): dynein cytoplasmic 2 heavy chain [K10414]
* 117952614: dynein, cytoplasmic 1, intermediate chain 2a isoform X1 [K10415]
* dync1li2 (117950837): dynein cytoplasmic 1 light intermediate chain [K10416]
* dync1li1 (117956341): dynein cytoplasmic 1 light intermediate chain [K10416]
* dync2li1 (117960683): dynein cytoplasmic 2 light intermediate chain [K10417]
* dynll2a (117941849): dynein light chain LC8-type [K10418]
* dynll1 (117945518): dynein light chain LC8-type [K10418]
* dynll2b (117955186): dynein light chain LC8-type [K10418]
* dynlrb1 (117943113): dynein light chain roadblock-type [K10419]
* 117949597: dynein light chain roadblock-type [K10419]
* dynlt3 (117953396): dynein light chain Tctex-type 1/3 [K10420]
* dynlt1 (117961787): dynein light chain Tctex-type 1/3 [K10420]
* dctn2 (117943941): dynactin 2 [K10424]
* dctn3 (117946402): dynactin 3 [K10425]
* dctn4 (117951904): dynactin 4 [K10426]
* dctn5 (117958232): dynactin 5 [K10427]
* dctn6 (117934970): dynactin 6 [K10428]
* 117957179: dynactin 6 [K10428]
* cenpe (117961322): centromere-associated protein E [K11498]
* 117949766: troponin I, fast skeletal muscle-like [K12043]
* tnnt2c (117938741): troponin T, cardiac muscle [K12045]
* tnnt2e (117938776): troponin T, cardiac muscle [K12045]
* tnnt2b (117943968): troponin T, cardiac muscle [K12045]
* tnnt2a (117947651): troponin T, cardiac muscle [K12045]
* tnnt2d (117949455): troponin T, cardiac muscle [K12045]
* 117948991: troponin T, fast skeletal muscle isoforms-like [K12046]
* 117935922: actin, alpha cardiac muscle [K12314]
* acta1b (117953779): actin, alpha cardiac muscle [K12314]
* actc1a (117961217): actin, alpha cardiac muscle [K12314]
* acta1a (117962125): actin, alpha cardiac muscle [K12314]
* myo10l1 (117935823): myosin X [K12559]
* myo10l3 (117953449): myosin X [K12559]
* myo10 (117954581): myosin X [K12559]
* myl13 (117954759): myosin light chain 3 [K12749]
* myl6 (117943567): myosin light chain 6 [K12751]
* zgc:153867 (117947797): myosin light chain 6 [K12751]
* 117940418: myosin regulatory light chain 5 [K12753]
* myl7 (117945511): myosin regulatory light chain 7 [K12754]
* myl9b (117943234): myosin regulatory light chain 9 [K12755]
* myl12.1 (117938016): myosin regulatory light chain 12 [K12757]
* myl12.2 (117954763): myosin regulatory light chain 12 [K12757]
* mylpfb (117937339): fast skeletal myosin light chain 2 [K12758]
* mylpfa (117958588): fast skeletal myosin light chain 2 [K12758]
* hook3 (117958813): protein HOOK3 [K16536]
* actr1 (117959752): centractin [K16575]
* actr10 (117961345): actin-related protein 10 [K16576]
* si:ch211-235m3.5 (117942185): BICD family-like cargo adapter [K16756]
* bicdl1 (117944663): BICD family-like cargo adapter [K16756]
* bicdl2 (117955171): BICD family-like cargo adapter [K16756]
* kif23 (117948993): kinesin family member 23 [K17387]
* 117950059: kinesin family member 23 [K17387]
* myo16 (117953338): unconventional myosin-XVI isoform X1 [K17481]
* 117937540: myosin-6-like [K17751]
* 117954123: myosin-7-like [K17751]
* kif13a (117946030): kinesin family member 13 [K17914]
* kif13ba (117947893): kinesin family member 13 [K17914]
* 117961253: kinesin family member 13 [K17914]
* kif14 (117950906): kinesin family member 14 [K17915]
* kif16bb (117960544): kinesin family member 16B [K17916]
* kif25 (117961490): kinesin family member 25 [K18627]
* kif7 (117946879): kinesin family member 7 [K18806]
* kif3b (117947719): kinesin family member 3B [K20196]
* 117935882: kinesin family member 3C [K20197]
* kif17 (117943967): kinesin family member 17 [K20198]
* 117938961: kinesin family member 21 [K24185]
* kif21b (117943404): kinesin family member 21 [K24185]
* kif21a (117949331): kinesin family member 21 [K24185]
* 117944362: kinesin family member 27 [K24186]
* 117943422: myosin heavy chain, fast skeletal muscle [K24220]
* 117958773: myosin-8-like [K24220]
* dnai3 (117950372): dynein axonemal intermediate chain 3 [K24722]
* 117949176: dynein axonemal intermediate chain 4 [K24723]
* dnai4 (117954596): dynein axonemal intermediate chain 4 [K24723]
* 117954434: kinesin-associated protein 3 [K25388]
* tctex1d1 (117954011): dynein light chain Tctex-type 5 [K25421]
* 117956080: myosin XIX [K25838]
* kif19 (117936487): kinesin family member 19 [K26157]

This pathway is Motor proteins - Etheostoma cragini (Arkansas darter).
KEGG pathway ecra04814
Class: Cellular Processes > Cell motility
